Phytohormone action > signalling peptides > CRP (cysteine-rich-peptide) category > RALF/RALFL-peptide activity > RALF-peptide receptor (CrRLK1L)
Tarenaya hassleriana, MapMan bin assignment (PLAZA 5.0)

Identifier: 11.10.2.4.2
Parent bin: Phytohormone action > signalling peptides > CRP (cysteine-rich-peptide) category > RALF/RALFL-peptide activity

Genes assigned to this bin (18):
- THA.LOC104798597
- THA.LOC104798915
- THA.LOC104799260
- THA.LOC104799453
- THA.LOC104804121
- THA.LOC104806648
- THA.LOC104810000
- THA.LOC104810793
- THA.LOC104811850
- THA.LOC104815132
- THA.LOC104818324
- THA.LOC104819861
- THA.LOC104821667
- THA.LOC104822812
- THA.LOC104823325
- THA.LOC104824807
- THA.LOC109116792
- THA.LOC109117068
